Chorismate biosynthesis in Vibrio tapetis subsp. tapetis

Class: Metabolic intermediate biosynthesis. Proteins placed by automatic annotation (unreviewed entries).

Sub-pathway: chorismate from D-erythrose 4-phosphate and phosphoenolpyruvate
Step 1 of 7: 3-deoxy-7-phosphoheptulonate synthase (EC 2.5.1.54). Genes: aroH (VTAP4600_A0593, A0A2N8Z9K8), aroF (VTAP4600_A2547, A0A2N8ZF54), aroG (VTAP4600_B0778, A0A2N8ZKE8)
  D-erythrose 4-phosphate + phosphoenolpyruvate + H2O = 7-phospho-2-dehydro-3-deoxy-D-arabino-heptonate + phosphate [RHEA:14717]
Step 2 of 7: 3-dehydroquinate synthase (EC 4.2.3.4). Genes: aroB (VTAP4600_A2963, A0A2N8ZG79)
  7-phospho-2-dehydro-3-deoxy-D-arabino-heptonate = 3-dehydroquinate + phosphate [RHEA:21968]
Step 3 of 7: 3-dehydroquinate dehydratase (EC 4.2.1.10). Genes: aroQ (VTAP4600_A2896, A0A2N8ZG20)
  3-dehydroquinate = 3-dehydroshikimate + H2O [RHEA:21096]
Step 4 of 7: shikimate dehydrogenase (NADP(+)) (EC 1.1.1.25). Genes: aroE (VTAP4600_A3325, A0A2N8ZHE6)
  shikimate + NADP(+) = 3-dehydroshikimate + NADPH + H(+) [RHEA:17737]
Step 5 of 7: shikimate kinase (EC 2.7.1.71). Genes: aroK (VTAP4600_A2964, A0A2N8ZGA2)
  shikimate + ATP = 3-phosphoshikimate + ADP + H(+) [RHEA:13121]
Step 6 of 7: 3-phosphoshikimate 1-carboxyvinyltransferase (EC 2.5.1.19). Genes: aroA (VTAP4600_A1648, A0A2N8ZCJ5)
  3-phosphoshikimate + phosphoenolpyruvate = 5-O-(1-carboxyvinyl)-3-phosphoshikimate + phosphate [RHEA:21256]
Step 7 of 7: chorismate synthase (EC 4.2.3.5). Genes: aroC (VTAP4600_A2176, A0A2N8ZE71)
  5-O-(1-carboxyvinyl)-3-phosphoshikimate = chorismate + phosphate [RHEA:21020]
